Glycolysis in Tropicibacter oceani YMD87

Genome GCF_029958925.1 (Alphaproteobacteria); 11 of 18 orthologous groups present.

- Glk, Glucokinase (COG0837; EC 2.7.1.2): QF118_RS14000 (WP_282299665.1, 320 aa)
  D-glucose + ATP = D-glucose 6-phosphate + ADP + H(+)
- Pgi, Glucose-6-phosphate isomerase (COG0166; EC 5.3.1.9): QF118_RS14665 (WP_282299784.1, 526 aa)
  alpha-D-glucose 6-phosphate = beta-D-fructose 6-phosphate
- RbsK, 6-phosphofructokinase, ribokinase family (COG0524; EC 2.7.1.11): QF118_RS01875 (WP_282300944.1, 326 aa), QF118_RS02335 (WP_282301035.1, 329 aa), QF118_RS03310 (WP_282301228.1, 290 aa), QF118_RS07015 (WP_282301916.1, 298 aa), QF118_RS09195 (WP_282302324.1, 305 aa), QF118_RS12955 (WP_282299472.1, 297 aa), QF118_RS18985 (WP_282302581.1, 303 aa)
  beta-D-fructose 6-phosphate + ATP = beta-D-fructose 1,6-bisphosphate + ADP + H(+)
- Fba, Fructose bisphosphate aldolase, class II (COG0191; EC 4.1.2.13): QF118_RS01865 (WP_282300942.1, 276 aa)
  beta-D-fructose 1,6-bisphosphate = D-glyceraldehyde 3-phosphate + dihydroxyacetone phosphate
- Fba1, Fructose bisphosphate aldolase, class I (COG3588; EC 4.1.2.13): QF118_RS14370 (WP_282302486.1, 300 aa)
  beta-D-fructose 1,6-bisphosphate = D-glyceraldehyde 3-phosphate + dihydroxyacetone phosphate
- TpiA, Triosephosphate isomerase (COG0149; EC 5.3.1.1): QF118_RS11805 (WP_282299256.1, 248 aa)
  D-glyceraldehyde 3-phosphate = dihydroxyacetone phosphate
- GapA, Glyceraldehyde-3-phosphate dehydrogenase (COG0057; EC 1.2.1.12): QF118_RS04180 (WP_282301393.1, 332 aa), QF118_RS12100 (WP_282299311.1, 334 aa), QF118_RS13875 (WP_282299641.1, 333 aa)
  D-glyceraldehyde 3-phosphate + phosphate + NAD(+) = (2R)-3-phospho-glyceroyl phosphate + NADH + H(+)
- Pgk, 3-phosphoglycerate kinase (COG0126; EC 2.7.2.3): QF118_RS11300 (WP_282299165.1, 401 aa)
  (2R)-3-phosphoglycerate + ATP = (2R)-3-phospho-glyceroyl phosphate + ADP
- GpmI, Phosphoglycerate mutase, BPG-independent (COG0696; EC 5.4.2.12): QF118_RS06200 (WP_282301765.1, 502 aa)
  (2R)-2-phosphoglycerate = (2R)-3-phosphoglycerate
- Eno, Enolase (COG0148; EC 4.2.1.11): QF118_RS14015 (WP_282299668.1, 424 aa)
  (2R)-2-phosphoglycerate = phosphoenolpyruvate + H2O
- PykF, Pyruvate kinase (COG0469; EC 2.7.1.40): QF118_RS05410 (WP_282301624.1, 481 aa)
  pyruvate + ATP = phosphoenolpyruvate + ADP + H(+)
Not found in this genome: Hxk (COG5026), OxdD (COG2140), PfkA (COG0205), Pfk2 (COG4809), FbaB (COG1830), GpmA (COG0588), ApgM (COG3635)
